Pathway: Flagellar assembly - Bacillus aerius
KEGG pathway baei02040
Organism: Bacillus aerius (Prokaryotes > Bacteria > Bacilli > Bacillus)
Derived from the reference map by orthology, which does not show that the pathway is active here.
Class: Cellular Processes > Cell motility

Genes
fliE (RE735_11745): flagellar hook-basal body complex protein FliE [K02408]
fliF (RE735_11740): flagellar basal-body MS-ring/collar protein FliF [K02409]
fliG (RE735_11735): flagellar motor switch protein FliG [K02410]
fliH (RE735_11730): flagellar assembly protein FliH [K02411]
fliI (RE735_11725): flagellar protein export ATPase FliI [K02412; EC 7.4.2.8]
fliJ (RE735_11720): flagellar export protein FliJ [K02413]
RE735_11710: flagellar hook-length control protein FliK [K02414]
fliL (RE735_11690): flagellar basal body-associated protein FliL [K02415]
fliM (RE735_11685): flagellar motor switch protein FliM [K02416]
fliY (RE735_11680): flagellar motor switch phosphatase FliY [K02417]
fliZ (RE735_11670): flagella biosynthesis regulatory protein FliZ [K02418]
fliP (RE735_11665): flagellar type III secretion system pore protein FliP [K02419]
fliQ (RE735_11660): flagellar biosynthesis protein FliQ [K02420]
fliR (RE735_11655): flagellar biosynthetic protein FliR [K02421]
flhA (RE735_11645): flagellar biosynthesis protein FlhA [K02400]
flhB (RE735_11650): flagellar biosynthesis protein FlhB [K02401]
flgB (RE735_11755): flagellar basal body rod protein FlgB [K02387]
flgC (RE735_11750): flagellar basal body rod protein FlgC [K02388]
flgD (RE735_11705): flagellar hook assembly protein FlgD [K02389]
RE735_00960: flagellar hook-basal body complex protein [K02390]
flgG (RE735_11700): flagellar basal body rod protein FlgG [K02390]
RE735_02740: flagellar hook-basal body protein [K02391]
RE735_02745: flagellar hook-basal body protein [K02392]
flgK (RE735_03175): flagellar hook-associated protein FlgK [K02396]
flgL (RE735_03180): flagellar hook-associated protein FlgL [K02397]
hag (RE735_13590): flagellin Hag [K02406]
hag (RE735_13595): flagellin Hag [K02406]
RE735_03205: flagellar hook-associated protein 2 [K02407]
fliS (RE735_03210): flagellar export chaperone FliS [K02422]
RE735_03215: flagellar protein FliT [K02423]
motA (RE735_13065): flagellar motor stator protein MotA [K02556]
motB (RE735_13070): flagellar motor protein MotB [K02557]
flgM (RE735_03165): flagellar biosynthesis anti-sigma factor FlgM [K02398]
tcyA (RE735_17145): cystine ABC transporter substrate-binding lipoprotein TcyA [K02424]
RE735_17285: transporter substrate-binding domain-containing protein [K02424]
rpoD (RE735_08435): RNA polymerase sigma factor RpoD [K03086]
rpoN (RE735_03720): RNA polymerase factor sigma-54 [K03092]
RE735_11605: FliA/WhiG family RNA polymerase sigma factor [K02405]
